Organism: Allocoleopsis franciscana PCC 7113. Proteins placed by automatic annotation (unreviewed entries).

Sub-pathway: AMP from IMP
Step 1 of 2: adenylosuccinate synthase (EC 6.3.4.4). Genes: purA (Mic7113_4089, K9WJ06)
  IMP + L-aspartate + GTP = N(6)-(1,2-dicarboxyethyl)-AMP + GDP + phosphate + 2 H(+) [RHEA:15753]
Step 2 of 2: adenylosuccinate lyase (EC 4.3.2.2). Genes: Mic7113_1462 (K9WAS5)
  (2S)-2-[5-amino-1-(5-phospho-beta-D-ribosyl)imidazole-4-carboxamido]succinate = 5-amino-1-(5-phospho-beta-D-ribosyl)imidazole-4-carboxamide + fumarate [RHEA:23920]
  N(6)-(1,2-dicarboxyethyl)-AMP = fumarate + AMP [RHEA:16853]

Pathway: AMP biosynthesis via de novo pathway (purine metabolism) in Allocoleopsis franciscana PCC 7113.
